Organism: Danio rerio

Inferred computationally, by protein orthology, from the curated human pathway; names of forms and residue numbers follow that pathway's proteins.

Steps, following the curated links (steps without a link are placed after those that make their inputs):

Step 1. IL1F10 is cleaved
Inputs: il1fma(1-152)
Outputs: il1fma(1-152) + il1fma
Compartment: extracellular region
PMID: 26701127, 11747621, 26892022, 11278614
Leads to: step 4

Step 2. IL1F10 binds IL1RAPL1
Inputs: il1rapl1b [plasma membrane] + il1fma(1-152) [extracellular region]
Outputs: IL1F10:IL1RAPL1 [plasma membrane]
Where:
  IL1F10:IL1RAPL1 = complex of il1rapl1b, il1fma(1-152)
PMID: 26701127, 11747621, 26892022, 11278614
Leads to: step 3

Step 3. MAPK8 phosphorylation
Inputs: MAPK8 (mapk8b) + 2 ATP
Outputs: p-T,Y-MAPK8 (mapk8b) + 2 ADP
Compartment: cytosol
Activated by: il1rapl1b [plasma membrane]
Inhibited by: IL1F10(?-152):IL1RAPL1 [plasma membrane]
Where:
  p-T,Y-MAPK8 (mapk8b): with O-phospho-L-threonine, O4'-phospho-L-tyrosine
  IL1F10(?-152):IL1RAPL1 = complex of il1fma(1-152), il1rapl1b
PMID: 10882729, 11747621, 15123616, 20714405, 26892022, 11278614

Step 4. IL1F10(?-152) binds IL1RAPL1
Inputs: il1fma(1-152) [extracellular region] + il1rapl1b [plasma membrane]
Outputs: IL1F10(?-152):IL1RAPL1 [plasma membrane]
PMID: 26701127, 11747621, 26892022, 11278614, 22315422

Step 5. IL1F10 binds IL1RL2
Inputs: il1fma(1-152) [extracellular region] + IL1RL2 [plasma membrane]
Outputs: IL1F10:IL1RL2 [plasma membrane]
Where:
  IL1F10:IL1RL2 = complex of il1fma(1-152), IL1RL2
PMID: 26701127, 11747621, 26892022, 11278614, 22315422

Members (4): E7FGC6, il1fma, il1rapl1b, mapk8b

These steps make up the pathway: Interleukin-38 signaling
Reactome R-DRE-9007892; GO: cellular response to cytokine stimulus (GO:0071345)

Parent pathway: Interleukin-1 family signaling

PMID: 26701127, 25873772, 10882729, 11747621, 15123616, 26892022, 11278614, 22315422